Organism: Pontimonas salivibrio. Proteins placed by automatic annotation (unreviewed entries).

Sub-pathway: sulfite from sulfate
Step 1 of 3: sulfate adenylyltransferase (EC 2.7.7.4); adenylyl-sulfate kinase (EC 2.7.1.25). Genes: cysC (C3B54_1110, A0A2L2BMY9)
  sulfate + ATP + H(+) = adenosine 5'-phosphosulfate + diphosphate [RHEA:18133]
  adenosine 5'-phosphosulfate + ATP = 3'-phosphoadenylyl sulfate + ADP + H(+) [RHEA:24152]

Pathway: hydrogen sulfide biosynthesis (sulfur metabolism) in Pontimonas salivibrio.
